DTDP-L-rhamnose biosynthesis in Marisediminicola antarctica

Class: Carbohydrate biosynthesis. Proteins placed by automatic annotation (unreviewed entries).

Other members. Genes: BHD05_15540 (A0A7L5AJR0)
